# RNA processing > RNA modification > N6-threonylcarbamoylation > KEOPS/EKC threonylcarbamoyl-AMP synthase complex > component KAE1

Organism: Calamus simplicifolius
Source: MapMan bin assignment (PLAZA 5.0)

Genes assigned to this bin (1):
- CALSI_Maker00036366

Identifier: 16.5.2.2.1
Parent bin: RNA processing > RNA modification > N6-threonylcarbamoylation > KEOPS/EKC threonylcarbamoyl-AMP synthase complex
